# Coenzyme metabolism > prenylquinone biosynthesis > ubiquinone biosynthesis > hexaprenyldihydroxybenzoate O-methyltransferase (COQ3)

Organism: Oryza sativa ssp. indica
Source: MapMan bin assignment (PLAZA 5.0)

Genes assigned to this bin (2):
- OsR498G0611638700.01
- OsR498G0611639100.01

Identifier: 7.8.3.2
Parent bin: Coenzyme metabolism > prenylquinone biosynthesis > ubiquinone biosynthesis
